MICAL1
Organism: Homo sapiens

Predicted complexes listed under this subunit:
- MICAL1, CASS4 [hu.MAP3]
- ZNF517, MICAL1 [hu.MAP3]